L-histidine biosynthesis in Lentzea albidocapillata

Class: Amino-acid biosynthesis. Proteins placed by automatic annotation (unreviewed entries).

Sub-pathway: L-histidine from 5-phospho-alpha-D-ribose 1-diphosphate
Step 1 of 9: ATP phosphoribosyltransferase (EC 2.4.2.17). Genes: hisG (SAMN05660733_03252, A0A1W2DNE5)
  1-(5-phospho-beta-D-ribosyl)-ATP + diphosphate = 5-phospho-alpha-D-ribose 1-diphosphate + ATP [RHEA:18473]
Step 2 of 9: phosphoribosyl-ATP diphosphatase (EC 3.6.1.31). Genes: hisE (SAMN05660733_03253, A0A1W2DNE4)
  1-(5-phospho-beta-D-ribosyl)-ATP + H2O = 1-(5-phospho-beta-D-ribosyl)-5'-AMP + diphosphate + H(+) [RHEA:22828]
Step 3 of 9: phosphoribosyl-AMP cyclohydrolase (EC 3.5.4.19); phosphoribosyl-ATP diphosphatase (EC 3.6.1.31). Genes: hisI (SAMN05660733_04505, A0A1W2ESZ1)
  1-(5-phospho-beta-D-ribosyl)-5'-AMP + H2O = 1-(5-phospho-beta-D-ribosyl)-5-[(5-phospho-beta-D-ribosylamino)methylideneamino]imidazole-4-carboxamide [RHEA:20049]
  1-(5-phospho-beta-D-ribosyl)-ATP + H2O = 1-(5-phospho-beta-D-ribosyl)-5'-AMP + diphosphate + H(+) [RHEA:22828]
Step 4 of 9: 1-(5-phosphoribosyl)-5-[(5-phosphoribosylamino)methylideneamino]imidazole-4-carboxamide isomerase (EC 5.3.1.16). Genes: hisA (SAMN05660733_04510, A0A1W2ET87)
  1-(5-phospho-beta-D-ribosyl)-5-[(5-phospho-beta-D-ribosylamino)methylideneamino]imidazole-4-carboxamide = 5-[(5-phospho-1-deoxy-D-ribulos-1-ylimino)methylamino]-1-(5-phospho-beta-D-ribosyl)imidazole-4-carboxamide [RHEA:15469]
Step 5 of 9: imidazole glycerol-phosphate synthase (EC 4.3.2.10). Genes: hisF (SAMN05660733_04507, A0A1W2ET00)
  5-[(5-phospho-1-deoxy-D-ribulos-1-ylimino)methylamino]-1-(5-phospho-beta-D-ribosyl)imidazole-4-carboxamide + L-glutamine = D-erythro-1-(imidazol-4-yl)glycerol 3-phosphate + 5-amino-1-(5-phospho-beta-D-ribosyl)imidazole-4-carboxamide + L-glutamate + H(+) [RHEA:24793]
Step 5 of 9: imidazole glycerol-phosphate synthase (EC 4.3.2.10); glutaminase (EC 3.5.1.2). Genes: hisH (SAMN05660733_04512, A0A1W2ESX2)
  5-[(5-phospho-1-deoxy-D-ribulos-1-ylimino)methylamino]-1-(5-phospho-beta-D-ribosyl)imidazole-4-carboxamide + L-glutamine = D-erythro-1-(imidazol-4-yl)glycerol 3-phosphate + 5-amino-1-(5-phospho-beta-D-ribosyl)imidazole-4-carboxamide + L-glutamate + H(+) [RHEA:24793]
  L-glutamine + H2O = L-glutamate + NH4(+) [RHEA:15889]
Step 6 of 9: imidazoleglycerol-phosphate dehydratase (EC 4.2.1.19). Genes: hisB (SAMN05660733_04520, A0A1W2ET54)
  D-erythro-1-(imidazol-4-yl)glycerol 3-phosphate = 3-(imidazol-4-yl)-2-oxopropyl phosphate + H2O [RHEA:11040]
Step 7 of 9: histidinol-phosphate transaminase (EC 2.6.1.9). Genes: hisC (SAMN05660733_04521, A0A1W2ETH1)
  L-histidinol phosphate + 2-oxoglutarate = 3-(imidazol-4-yl)-2-oxopropyl phosphate + L-glutamate [RHEA:23744]
Step 8 of 9: histidinol-phosphatase (EC 3.1.3.15). Genes: SAMN05660733_01153 (A0A1W2B786)
  L-histidinol phosphate + H2O = L-histidinol + phosphate [RHEA:14465]
Step 9 of 9: histidinol dehydrogenase (EC 1.1.1.23). Genes: hisD (SAMN05660733_04522, A0A1W2ET62)
  L-histidinol + 2 NAD(+) + H2O = L-histidine + 2 NADH + 3 H(+) [RHEA:20641]
